Organism: Novosphingobium nitrogenifigens DSM 19370. Proteins placed by automatic annotation (unreviewed entries).

Member: 4-hydroxybenzoate polyprenyltransferase (EC 2.5.1.39). Genes: ubiA (Y88_2575, F1Z6Y1)
  all-trans-octaprenyl diphosphate + 4-hydroxybenzoate = 4-hydroxy-3-(all-trans-octaprenyl)benzoate + diphosphate [RHEA:27782]
Member: 2-methoxy-6-polyprenyl-1,4-benzoquinol methylase (EC 2.1.1.201); demethylmenaquinone methyltransferase (EC 2.1.1.163). Genes: ubiE (Y88_2277, F1Z656)
  a 2-methoxy-6-(all-trans-polyprenyl)benzene-1,4-diol + S-adenosyl-L-methionine = a 5-methoxy-2-methyl-3-(all-trans-polyprenyl)benzene-1,4-diol + S-adenosyl-L-homocysteine + H(+) [RHEA:28286]
  a 2-demethylmenaquinol + S-adenosyl-L-methionine = a menaquinol + S-adenosyl-L-homocysteine + H(+) [RHEA:42640]
Member: 3-demethylubiquinol 3-O-methyltransferase (EC 2.1.1.64); 2-polyprenyl-6-hydroxyphenol methylase (EC 2.1.1.222). Genes: ubiG (Y88_1937, F1Z4W0)
  a 3-demethylubiquinol + S-adenosyl-L-methionine = a ubiquinol + S-adenosyl-L-homocysteine + H(+) [RHEA:44380]
  a 3-(all-trans-polyprenyl)benzene-1,2-diol + S-adenosyl-L-methionine = a 2-methoxy-6-(all-trans-polyprenyl)phenol + S-adenosyl-L-homocysteine + H(+) [RHEA:31411]
Member: 3-demethoxyubiquinol 3-hydroxylase (EC 1.14.99.60). Genes: coq7 (Y88_2118, F1Z5Y4)
  a 5-methoxy-2-methyl-3-(all-trans-polyprenyl)benzene-1,4-diol + AH2 + O2 = a 3-demethylubiquinol + A + H2O [RHEA:50908]
Other members. Genes: Y88_2276 (F1Z655), Y88_1260 (F1Z827), Y88_3144 (F1ZC45)

Pathway: ubiquinone biosynthesis (cofactor biosynthesis) in Novosphingobium nitrogenifigens DSM 19370.
